# Protein biosynthesis > ribosome biogenesis > rRNA biosynthesis > post-transcriptional rRNA modification > pseudouridylation > H/ACA small nucleolar ribonucleoprotein (snoRNP) rRNA pseudouridylation complex > core component Gar1

Organism: Carpinus fangiana
Source: MapMan bin assignment (PLAZA 5.0)

Genes assigned to this bin (1):
- Cfa016441

Identifier: 17.1.1.2.2.1.2
Parent bin: Protein biosynthesis > ribosome biogenesis > rRNA biosynthesis > post-transcriptional rRNA modification > pseudouridylation > H/ACA small nucleolar ribonucleoprotein (snoRNP) rRNA pseudouridylation complex
